# Fatty acid degradation - Wansuia hejianensis
KEGG pathway whj00071
Organism: Wansuia hejianensis (Prokaryotes > Bacteria > Clostridia > Wansuia)
Projected from a reference pathway through KEGG orthologs, so not all of it need apply to this organism.
Class: Metabolism > Lipid metabolism

## Reactions
  Hexanoyl-CoA => trans-Hex-2-enoyl-CoA. Hexanoyl-CoA + FAD <=> trans-Hex-2-enoyl-CoA + FADH2 (R04751, EC 1.3.8.1). Catalysed by butyryl-CoA dehydrogenase: H9Q79_05280, H9Q79_05345.
  3-Oxohexanoyl-CoA <=> Butanoyl-CoA + Acetyl-CoA. Acetyl-CoA + Butanoyl-CoA <=> CoA + 3-Oxohexanoyl-CoA (R01177, EC 2.3.1.9). Catalysed by acetyl-CoA C-acetyltransferase: H9Q79_05295, H9Q79_15240.
  Butanoyl-CoA => Crotonoyl-CoA. Butanoyl-CoA + FAD <=> FADH2 + Crotonoyl-CoA (R01175, EC 1.3.8.1). Catalysed by butyryl-CoA dehydrogenase: H9Q79_05280, H9Q79_05345.
  Acetoacetyl-CoA <=> Acetyl-CoA. 2 Acetyl-CoA <=> CoA + Acetoacetyl-CoA (R00238, EC 2.3.1.9). Catalysed by acetyl-CoA C-acetyltransferase: H9Q79_05295, H9Q79_15240.
  Hexadecanoic acid <=> Palmitoyl-CoA. ATP + Hexadecanoic acid + CoA <=> AMP + Palmitoyl-CoA + Diphosphate (R01280, EC 6.2.1.3). Catalysed by long-chain-fatty-acid---CoA ligase: H9Q79_09860.
  Aldehyde <=> Fatty acid. Aldehyde + NAD+ + H2O <=> Fatty acid + NADH + H+ (R00631, EC 1.2.1.3). Catalysed by aldehyde dehydrogenase (NAD+): H9Q79_07550.

## Modules complete in this genome
  beta-Oxidation, acyl-CoA synthesis (M00086)
